Organism: Manihot esculenta

Inferred computationally, by protein orthology, from the curated rice pathway; names of forms and residue numbers follow that pathway's proteins.

Steps, following the curated links (steps without a link are placed after those that make their inputs):

(1) Branched-chain amino acid aminotransferase
Inputs: 2OG + L-Val
Outputs: KIV + L-Glu
Takes place in: cytosol
Catalysed by: Homologues of cytokinin-O-glucosyltransferase 2 (LOC_OS04G25800.1), branched-chain-amino-acid:2-oxoglutarate transaminase activity (EC 2.6.1.42)
Where:
  2OG = 2-oxoglutarate(2-)
  L-Val = L-valine zwitterion
  KIV = 3-methyl-2-oxobutanoate
  L-Glu = L-glutamate(1-)
  Homologues of cytokinin-O-glucosyltransferase 2 (LOC_OS04G25800.1) = any of LOC110628677, LOC110628991, LOC110606928
Follows, from another pathway: dihydroxy-acid dehydratase
Leads to: step 2

(2) 3-methyl-2-oxobutanoate hydroxymethyltransferase
Inputs: 5,10-methylene-THF + KIV + H2O
Outputs: 2-dehydropantoate + THF
Takes place in: cytosol
Catalysed by: LOC110615500, 3-methyl-2-oxobutanoate hydroxymethyltransferase activity (EC 2.1.2.11)
Where:
  5,10-methylene-THF = (6R)-5,10-methylenetetrahydrofolic acid
  2-dehydropantoate = 2-dehydropantoic acid
  THF = (6S)-5,6,7,8-tetrahydrofolate(2-)

(3) Pantoate--beta-alanine ligase
Inputs: L-pantoate + b-Ala + ATP
Outputs: PanK + PPi + AMP
Takes place in: cytosol
Catalysed by: LOC110628136, pantoate-beta-alanine ligase activity (EC 6.3.2.1)
Where:
  L-pantoate = (R)-pantoate
  b-Ala = beta-alanine zwitterion
  PanK = (R)-pantothenate
Leads on, in another pathway, to: Pantothenate kinase

Participating genes (5): LOC110606928, LOC110615500, LOC110628136, LOC110628677, LOC110628991

These steps make up the pathway: Pantothenate biosynthesis I
Plant Reactome R-MES-1119496; GO: pantothenate biosynthetic process (GO:0015940)

Part of: Cofactor biosyntheses